# Photosynthesis > photophosphorylation > cytochrome b6/f complex > assembly > assembly factor (HCF164)

Organism: Marchantia polymorpha
Source: MapMan bin assignment (MapMan store resource 538)

Genes assigned to this bin (1):
- mapoly0011s0067

Identifier: 1.1.2.9.5
Parent bin: Photosynthesis > photophosphorylation > cytochrome b6/f complex > assembly
